Pentose phosphate pathway in Daphnia galeata

Class: Carbohydrate degradation. Proteins placed by automatic annotation (unreviewed entries).

Sub-pathway: D-ribose 5-phosphate from D-ribulose 5-phosphate (non-oxidative stage)
Step 1 of 1: ribose-5-phosphate isomerase (EC 5.3.1.6). Genes: DGAL_LOCUS6886 (A0A8J2RR70)
  aldehydo-D-ribose 5-phosphate = D-ribulose 5-phosphate [RHEA:14657]

Sub-pathway: D-glyceraldehyde 3-phosphate and beta-D-fructose 6-phosphate from D-ribose 5-phosphate and D-xylulose 5-phosphate (non-oxidative stage)
Step 2 of 3: transaldolase (EC 2.2.1.2). Genes: DGAL_LOCUS1849 (A0A8J2WAX9)
  D-sedoheptulose 7-phosphate + D-glyceraldehyde 3-phosphate = D-erythrose 4-phosphate + beta-D-fructose 6-phosphate [RHEA:17053]

Sub-pathway: D-ribulose 5-phosphate from D-glucose 6-phosphate (oxidative stage)
Step 1 of 3: glucose-6-phosphate dehydrogenase (NADP(+)) (EC 1.1.1.49); glucose-6-phosphate dehydrogenase [NAD(P)(+)] (EC 1.1.1.363). Genes: DGAL_LOCUS1267 (A0A8J2REC8)
  D-glucose 6-phosphate + NADP(+) = 6-phospho-D-glucono-1,5-lactone + NADPH + H(+) [RHEA:15841]
Step 3 of 3: phosphogluconate dehydrogenase (NADP(+)-dependent, decarboxylating) (EC 1.1.1.44). Genes: DGAL_LOCUS11517 (A0A8J2RTT2), DGAL_LOCUS16079 (A0A8J2WUR8)
  6-phospho-D-gluconate + NADP(+) = D-ribulose 5-phosphate + CO2 + NADPH [RHEA:10116]

Not placed at a step:
Other members. Genes: DGAL_LOCUS5550 (A0A8J2W307)
